LPS lipid A biosynthesis in Histidinibacterium aquaticum

Class: Bacterial outer membrane biogenesis. Proteins placed by automatic annotation (unreviewed entries).

Member: UDP-N-acetylglucosamine diphosphorylase (EC 2.7.7.23); glucosamine-1-phosphate N-acetyltransferase (EC 2.3.1.157). Genes: glmU (F3S47_00290, A0A5J5GNX1)
  N-acetyl-alpha-D-glucosamine 1-phosphate + UTP + H(+) = UDP-N-acetyl-alpha-D-glucosamine + diphosphate [RHEA:13509]
  alpha-D-glucosamine 1-phosphate + acetyl-CoA = N-acetyl-alpha-D-glucosamine 1-phosphate + CoA + H(+) [RHEA:13725]
